Organism: Natronorubrum sediminis. Proteins placed by automatic annotation (unreviewed entries).

Sub-pathway: L-tryptophan from chorismate
Step 1 of 5: anthranilate synthase (EC 4.1.3.27). Genes: SAMN04487967_0614 (A0A1H6FNU9), trpE (SAMN04487967_1664, A0A1H6FUV0)
  chorismate + L-glutamine = anthranilate + pyruvate + L-glutamate + H(+) [RHEA:21732]
Step 2 of 5: anthranilate phosphoribosyltransferase (EC 2.4.2.18). Genes: trpD (SAMN04487967_1662, A0A1H6FXN4)
  N-(5-phospho-beta-D-ribosyl)anthranilate + diphosphate = 5-phospho-alpha-D-ribose 1-diphosphate + anthranilate [RHEA:11768]
Step 3 of 5: phosphoribosylanthranilate isomerase (EC 5.3.1.24). Genes: trpF (SAMN04487967_1663, A0A1H6FUT4)
  N-(5-phospho-beta-D-ribosyl)anthranilate = 1-(2-carboxyphenylamino)-1-deoxy-D-ribulose 5-phosphate [RHEA:21540]
Step 4 of 5: indole-3-glycerol-phosphate synthase (EC 4.1.1.48). Genes: trpC (SAMN04487967_0839, A0A1H6FRL5)
  1-(2-carboxyphenylamino)-1-deoxy-D-ribulose 5-phosphate + H(+) = (1S,2R)-1-C-(indol-3-yl)glycerol 3-phosphate + CO2 + H2O [RHEA:23476]
Step 5 of 5: tryptophan synthase (EC 4.2.1.20). Genes: trpB (SAMN04487967_0840, A0A1H6FNP7), trpA (SAMN04487967_0841, A0A1H6FQU3), trpB (SAMN04487967_2630, A0A1H6G045)
  (1S,2R)-1-C-(indol-3-yl)glycerol 3-phosphate + L-serine = D-glyceraldehyde 3-phosphate + L-tryptophan + H2O [RHEA:10532]

Not placed at a step:
Member: isochorismate synthase (EC 5.4.4.2). Genes: SAMN04487967_0079 (A0A1H6FJ20)
  chorismate = isochorismate [RHEA:18985]

Pathway: L-tryptophan biosynthesis (amino-acid biosynthesis) in Natronorubrum sediminis.
